Organism: Auxenochlorella protothecoides. Proteins placed by automatic annotation (unreviewed entries).

Other members. Genes: F751_6502 (A0A087STC9)

Pathway: triacylglycerol biosynthesis (glycerolipid metabolism) in Auxenochlorella protothecoides.
